Organism: Metallosphaera yellowstonensis MK1. Proteins placed by automatic annotation (unreviewed entries).

Sub-pathway: L-histidine from 5-phospho-alpha-D-ribose 1-diphosphate
Step 1 of 9: ATP phosphoribosyltransferase (EC 2.4.2.17). Genes: hisG (MetMK1DRAFT_00032020, H2C9D1)
  1-(5-phospho-beta-D-ribosyl)-ATP + diphosphate = 5-phospho-alpha-D-ribose 1-diphosphate + ATP [RHEA:18473]
Step 2 of 9: phosphoribosyl-ATP diphosphatase (EC 3.6.1.31). Genes: hisE (MetMK1DRAFT_00031970, H2C9C6)
  1-(5-phospho-beta-D-ribosyl)-ATP + H2O = 1-(5-phospho-beta-D-ribosyl)-5'-AMP + diphosphate + H(+) [RHEA:22828]
Step 3 of 9: phosphoribosyl-AMP cyclohydrolase (EC 3.5.4.19). Genes: hisI (MetMK1DRAFT_00031950, H2C9C4)
  1-(5-phospho-beta-D-ribosyl)-5'-AMP + H2O = 1-(5-phospho-beta-D-ribosyl)-5-[(5-phospho-beta-D-ribosylamino)methylideneamino]imidazole-4-carboxamide [RHEA:20049]
Step 5 of 9: imidazole glycerol-phosphate synthase (EC 4.3.2.10). Genes: hisF (MetMK1DRAFT_00031990, H2C9C8)
  5-[(5-phospho-1-deoxy-D-ribulos-1-ylimino)methylamino]-1-(5-phospho-beta-D-ribosyl)imidazole-4-carboxamide + L-glutamine = D-erythro-1-(imidazol-4-yl)glycerol 3-phosphate + 5-amino-1-(5-phospho-beta-D-ribosyl)imidazole-4-carboxamide + L-glutamate + H(+) [RHEA:24793]
Step 5 of 9: imidazole glycerol-phosphate synthase (EC 4.3.2.10); glutaminase (EC 3.5.1.2). Genes: hisH (MetMK1DRAFT_00031960, H2C9C5)
  5-[(5-phospho-1-deoxy-D-ribulos-1-ylimino)methylamino]-1-(5-phospho-beta-D-ribosyl)imidazole-4-carboxamide + L-glutamine = D-erythro-1-(imidazol-4-yl)glycerol 3-phosphate + 5-amino-1-(5-phospho-beta-D-ribosyl)imidazole-4-carboxamide + L-glutamate + H(+) [RHEA:24793]
  L-glutamine + H2O = L-glutamate + NH4(+) [RHEA:15889]
Step 6 of 9: imidazoleglycerol-phosphate dehydratase (EC 4.2.1.19). Genes: hisB (MetMK1DRAFT_00032000, H2C9C9)
  D-erythro-1-(imidazol-4-yl)glycerol 3-phosphate = 3-(imidazol-4-yl)-2-oxopropyl phosphate + H2O [RHEA:11040]
Step 9 of 9: histidinol dehydrogenase (EC 1.1.1.23). Genes: MetMK1DRAFT_00031980 (H2C9C7)
  L-histidinol + 2 NAD(+) + H2O = L-histidine + 2 NADH + 3 H(+) [RHEA:20641]

Pathway: L-histidine biosynthesis (amino-acid biosynthesis) in Metallosphaera yellowstonensis MK1.
